Organism: Pisum sativum
Source: MapMan bin assignment (PLAZA 5.0)

Genes assigned to this bin (1):
- Psat4g067160

MapMan bin: Lipid metabolism > glycerolipid biosynthesis > phosphatidylcholine > acyl-CoA:lysophosphatidylcholine acyltransferase
Identifier: 5.2.5.6
Parent bin: Lipid metabolism > glycerolipid biosynthesis > phosphatidylcholine
